# Solute transport > carrier-mediated transport > APC superfamily > NCS-2 family > purine transporter (AZG)

Organism: Eucalyptus grandis
Source: MapMan bin assignment (PLAZA 5.0)

Genes assigned to this bin (3):
- Eucgr.J00134
- Eucgr.A00710
- LOC104426197 (adenine/guanine permease AZG2)

Identifier: 24.2.3.3.1
Parent bin: Solute transport > carrier-mediated transport > APC superfamily > NCS-2 family
